Organism: Amycolatopsis marina. Proteins placed by automatic annotation (unreviewed entries).

Member: phosphogluconate dehydratase (EC 4.2.1.12). Genes: edd (SAMN05216266_109179, A0A1I1AHY6)
  6-phospho-D-gluconate = 2-dehydro-3-deoxy-6-phospho-D-gluconate + H2O [RHEA:17277]

Pathway: Entner-Doudoroff pathway (carbohydrate metabolism) in Amycolatopsis marina.
